Pathway: Pantothenate and CoA biosynthesis - Actinoplanes friuliensis
KEGG pathway afs00770
Organism: Actinoplanes friuliensis (Prokaryotes > Bacteria > Actinomycetota > Actinoplanes)
Genes are placed on KEGG's reference pathway by orthology. The organism may not use every step.
Class: Metabolism > Metabolism of cofactors and vitamins

Pantothenate biosynthesis, valine/L-aspartate => pantothenate (module M00119, complete in this genome):
1) L-Valine <=> 3-Methyl-2-oxobutanoic acid. L-Valine + 2-Oxoglutarate <=> 3-Methyl-2-oxobutanoic acid + L-Glutamate (R01214, EC 2.6.1.42). Catalysed by branched-chain amino acid aminotransferase: AFR_29675, AFR_36855.
2) 3-Methyl-2-oxobutanoic acid => 2-Dehydropantoate. 5,10-Methylenetetrahydrofolate + 3-Methyl-2-oxobutanoic acid + H2O <=> Tetrahydrofolate + 2-Dehydropantoate (R01226, EC 2.1.2.11). Catalysed by 3-methyl-2-oxobutanoate hydroxymethyltransferase: AFR_09035.
3) 2-Dehydropantoate <=> (R)-Pantoate. (R)-Pantoate + NADP+ <=> 2-Dehydropantoate + NADPH + H+ (R02472, EC 1.1.1.169). Catalysed by 2-dehydropantoate 2-reductase: AFR_27315.
4) New starting compound: L-Aspartate => beta-Alanine. L-Aspartate <=> beta-Alanine + CO2 (R00489, EC 4.1.1.11). Catalysed by aspartate 1-decarboxylase: AFR_07895.
5) (R)-Pantoate + beta-Alanine => Pantothenate. ATP + (R)-Pantoate + beta-Alanine <=> AMP + Diphosphate + Pantothenate (R02473, EC 6.3.2.1). Catalysed by pantoate--beta-alanine ligase: AFR_41390.

Coenzyme A biosynthesis, pantothenate => CoA (module M00120, complete in this genome):
1) Pantothenate => D-4'-Phosphopantothenate. ATP + Pantothenate <=> ADP + D-4'-Phosphopantothenate (R03018, EC 2.7.1.33). Catalysed by type III pantothenate kinase: AFR_41370.
2) D-4'-Phosphopantothenate => (R)-4'-Phosphopantothenoyl-L-cysteine. CTP + D-4'-Phosphopantothenate + L-Cysteine <=> CMP + Diphosphate + (R)-4'-Phosphopantothenoyl-L-cysteine (R04231, EC 6.3.2.5). Catalysed by phosphopantothenoylcysteine decarboxylase / phosphopantothenate---cysteine ligase: AFR_30580.
3) (R)-4'-Phosphopantothenoyl-L-cysteine => Pantetheine 4'-phosphate. (R)-4'-Phosphopantothenoyl-L-cysteine <=> Pantetheine 4'-phosphate + CO2 (R03269, EC 4.1.1.36). Catalysed by phosphopantothenoylcysteine decarboxylase / phosphopantothenate---cysteine ligase: AFR_30580.
4) Pantetheine 4'-phosphate <=> Dephospho-CoA. ATP + Pantetheine 4'-phosphate <=> Diphosphate + Dephospho-CoA (R03035, EC 2.7.7.3). Catalysed by pantetheine-phosphate adenylyltransferase: coaD (AFR_36550), AFR_29790.
5) Dephospho-CoA => CoA. ATP + Dephospho-CoA <=> ADP + CoA (R00130, EC 2.7.1.24). Catalysed by dephospho-CoA kinase: coaE (AFR_10460).

Further reactions:
  3-Aminopropanal => beta-Alanine. 3-Aminopropanal + NAD+ + H2O <=> beta-Alanine + NADH + H+ (R00904, EC 1.2.1.3). Catalysed by aldehyde dehydrogenase (NAD+): AFR_39505, AFR_38975.
  CoA + Apo-[acyl-carrier protein] => Acyl-carrier protein + Adenosine 3',5'-bisphosphate. CoA + Apo-[acyl-carrier protein] <=> Adenosine 3',5'-bisphosphate + Acyl-carrier protein (R01625, EC 2.7.8.7). Catalysed by holo-[acyl-carrier protein] synthase: AFR_04825.
  Pyruvate => (S)-2-Acetolactate. (S)-2-Acetolactate + CO2 <=> 2 Pyruvate (R00226, EC 2.2.1.6). Catalysed by acetolactate synthase I/II/III large subunit: AFR_36895, AFR_15705; acetolactate synthase I/III small subunit: ilvH (AFR_36890).
  (S)-2-Acetolactate => (R)-2,3-Dihydroxy-3-methylbutanoate. (R)-2,3-Dihydroxy-3-methylbutanoate + NADP+ <=> (S)-2-Acetolactate + NADPH + H+ (R04439, EC 1.1.1.86). Catalysed by ketol-acid reductoisomerase: AFR_36885.
  (R)-2,3-Dihydroxy-3-methylbutanoate => 3-Methyl-2-oxobutanoic acid. (R)-2,3-Dihydroxy-3-methylbutanoate <=> 3-Methyl-2-oxobutanoic acid + H2O (R04441, EC 4.2.1.9). Catalysed by dihydroxy-acid dehydratase: AFR_36905.
  5,6-Dihydrouracil => 3-Ureidopropionate. 5,6-Dihydrouracil + H2O <=> 3-Ureidopropionate (R02269, EC 3.5.2.2). Catalysed by dihydropyrimidinase: AFR_27555.
  3-Ureidopropionate => beta-Alanine. 3-Ureidopropionate + H2O <=> beta-Alanine + CO2 + Ammonia (R00905, EC 3.5.1.6). Catalysed by beta-ureidopropionase: AFR_27550; beta-ureidopropionase / N-carbamoyl-L-amino-acid hydrolase: AFR_06420.
  Pantetheine => Pantetheine 4'-phosphate. ATP + Pantetheine <=> ADP + Pantetheine 4'-phosphate (R02971, EC 2.7.1.33). Catalysed by type III pantothenate kinase: AFR_41370.
  N-((R)-Pantothenoyl)-L-cysteine => (R)-4'-Phosphopantothenoyl-L-cysteine. ATP + N-((R)-Pantothenoyl)-L-cysteine <=> ADP + (R)-4'-Phosphopantothenoyl-L-cysteine (R04391, EC 2.7.1.33). Catalysed by type III pantothenate kinase: AFR_41370.

Modules complete in this genome:
  Valine/isoleucine biosynthesis, pyruvate => valine / 2-oxobutanoate => isoleucine (M00019)
  Pantothenate biosynthesis, valine/L-aspartate => pantothenate (M00119)
  Coenzyme A biosynthesis, pantothenate => CoA (M00120)
